# Cell cycle organisation > mitosis and meiosis > chromosome segregation > kinetochore proteins > NDC80 outer kinetochore complex

Organism: Populus trichocarpa
Source: MapMan bin assignment (PLAZA 5.0)

Cell cycle organisation > mitosis and meiosis > chromosome segregation > kinetochore proteins > NDC80 outer kinetochore complex > component NDC80 (1):
- LOC7473015 (kinetochore protein NDC80 homolog)

Cell cycle organisation > mitosis and meiosis > chromosome segregation > kinetochore proteins > NDC80 outer kinetochore complex > component NUF2 (2):
LOC7486065, LOC7484610

Cell cycle organisation > mitosis and meiosis > chromosome segregation > kinetochore proteins > NDC80 outer kinetochore complex > component SPC25 (3):
- LOC127904878 (kinetochore protein SPC25 homolog)
- LOC7453785 (kinetochore protein SPC25 homolog)
- LOC7484423 (kinetochore protein SPC25 homolog)

Cell cycle organisation > mitosis and meiosis > chromosome segregation > kinetochore proteins > NDC80 outer kinetochore complex > component MUN/SPC24 (2):
LOC7454603, LOC7460384

Identifier: 13.3.2.3.2
Parent bin: Cell cycle organisation > mitosis and meiosis > chromosome segregation > kinetochore proteins
Child terms with annotated genes: Cell cycle organisation > mitosis and meiosis > chromosome segregation > kinetochore proteins > NDC80 outer kinetochore complex > component NDC80 (1); Cell cycle organisation > mitosis and meiosis > chromosome segregation > kinetochore proteins > NDC80 outer kinetochore complex > component NUF2 (2); Cell cycle organisation > mitosis and meiosis > chromosome segregation > kinetochore proteins > NDC80 outer kinetochore complex > component SPC25 (3); Cell cycle organisation > mitosis and meiosis > chromosome segregation > kinetochore proteins > NDC80 outer kinetochore complex > component MUN/SPC24 (2)
